Organism: Fragaria vesca
Source: MapMan bin assignment (PLAZA 5.0)

Genes assigned to this bin (1):
- FvH4_1g03880

MapMan bin: Protein modification > methylation > type-I arginine N-methyltransferase (PRMT10)
Identifier: 18.10.2
Parent bin: Protein modification > methylation
